A KEGG organism pathway
Organism: Asaia bogorensis (Prokaryotes > Bacteria > Alphaproteobacteria > Asaia)
The steps and any description are KEGG's general ones. This genome's genes are matched to them by orthology.

Reactions
  D-Glucose 1-phosphate => dTDP-glucose. dTTP + D-Glucose 1-phosphate <=> Diphosphate + dTDP-glucose (R02328, EC 2.7.7.24). Catalysed by glucose-1-phosphate thymidylyltransferase: rmlA (Asbog_00009).
  dTDP-glucose => dTDP-4-oxo-6-deoxy-D-glucose. dTDP-glucose <=> dTDP-4-oxo-6-deoxy-D-glucose + H2O (R06513, EC 4.2.1.46). Catalysed by dTDP-glucose 4,6-dehydratase: Asbog_00008.

The pathway described above: Acarbose and validamycin biosynthesis - Asaia bogorensis
KEGG pathway abg00525
Class: Metabolism > Biosynthesis of other secondary metabolites
